One subsystem of EMBL GEMs Lentzea albidocapillata NRRL B 24057, a genome-scale metabolic model of Lentzea albidocapillata NRRL B 24057: 5 reactions and 2 genes.
The model file names no subsystems; reactions are grouped by the subsystem or pathway that their identifiers have in BiGG, VMH, KEGG or MetaCyc, so a group may be only a fragment of its pathway.

reaction | equation | compartment | EC | gene rule | PMID
DCPDPS | Farnesyl diphosphate + 7 Isopentenyl diphosphate -> 7 Diphosphate + (E,E,E,E,E,E,E,Z,Z) Decaprenyl diphosphate | cytosol | - | - | -
UDPDPS2 | Isopentenyl diphosphate + (E,E,E,E,E,E,E,Z,Z) Decaprenyl diphosphate -> Diphosphate + Undecaprenyl diphosphate | cytosol | - | WP_030474428.1 | -
Decaprenyl synthase | Farnesyl diphosphate + 7 Isopentenyl diphosphate -> 7 Diphosphate + All trans Decaprenyl diphosphate | cytosol | 2.5.1.91 | - | -
Undecaprenyl-diphosphate synthase | Isopentenyl diphosphate + All trans Decaprenyl diphosphate -> Diphosphate + Undecaprenyl diphosphate | cytosol | - | WP_030474428.1 | -
2C-methyl-D-erythritol 2,4 cyclodiphosphate dehydratase | 2-C-methyl-D-erythritol 2,4-cyclodiphosphate + H+ -> 1-hydroxy-2-methyl-2-(E)-butenyl 4-diphosphate + H2O | cytosol | - | WP_036016096.1 | -

Subsystem: Polyprenyl Metabolism